One subsystem of EMBL GEMs Derxia lacustris HL 12, a genome-scale metabolic model of Derxia lacustris HL 12: 11 reactions and 8 genes.
The model file names no subsystems; reactions are grouped by the subsystem or pathway that their identifiers have in BiGG, VMH, KEGG or MetaCyc, so a group may be only a fragment of its pathway.

- H2O + Two linked disacharide pentapeptide and tripeptide murein units (uncrosslinked, middle of chain) -> D-Alanine + Two linked disacharide tetrapeptide and tripeptide murein units (uncrosslinked, middle of chain) in the periplasm. Murein D,D-carboxypeptidase (murein5p3p) (periplasm) (EC 3.4.16.4), encoded by WP_085315152.1 or WP_085315305.1.
- 2 Undecaprenyl-diphospho-N-acetylmuramoyl-(N-acetylglucosamine)-L-ala-D-glu-meso-2,6-diaminopimeloyl-D-ala-D-ala [cytosol] -> 2 H+ [cytosol] + 2 Undecaprenyl diphosphate [cytosol] + Two linked disacharide pentapeptide murein units (uncrosslinked, middle of chain) [periplasm]. Murein polymerizing transglycosylase, encoded by WP_085314873.1 or WP_085316993.1 or WP_085318402.1 or (WP_085314513.1 and WP_085318402.1).
- Two linked disacharide pentapeptide murein units (uncrosslinked, middle of chain) -> D-Alanine + Two disacharide linked murein units, pentapeptide crosslinked tetrapeptide (A2pm->D-ala) (middle of chain) in the periplasm. Murein crosslinking transpeptidase 1A:(A2pm->D-ala) (periplasm), encoded by WP_085314873.1 or WP_085315212.1 or WP_085318402.1.
- H2O + Two disacharide linked murein units, pentapeptide crosslinked tetrapeptide (A2pm->D-ala) (middle of chain) -> D-Alanine + Two disacharide linked murein units, tetrapeptide corsslinked tetrapeptide (A2pm->D-ala) (middle of chain) in the periplasm. Murein D,D-carboxypeptidase (murein5px4p) (periplasm) (EC 3.4.16.4), encoded by WP_085315152.1 or WP_085315305.1.
- Two linked disacharide pentapeptide murein units (uncrosslinked, middle of chain) -> D-Alanyl-D-alanine + Two disacharide linked murein units, pentapeptide corsslinked tripeptide (A2pm->A2pm) (middle of chain) in the periplasm. Murein crosslinking transpeptidase 1B:(A2pm->A2pm) (periplasm), encoded by WP_085318402.1.
- H2O + Two disacharide linked murein units, pentapeptide corsslinked tripeptide (A2pm->A2pm) (middle of chain) -> D-Alanyl-D-alanine + Two disacharide linked murein units, tripeptide crosslinked tripeptide (A2pm->A2pm) (middle of chain) in the periplasm. Murein L,D-carboxypeptidase (murein5px3p) (periplasm) (EC 3.4.17.13), no gene assigned.
- H2O + Two linked disacharide pentapeptide murein units (uncrosslinked, middle of chain) -> D-Alanine + Two linked disacharide pentapeptide and tetrapeptide murein units (uncrosslinked, middle of chain) in the periplasm. Murein D,D-carboxypeptidase (murein5p5p) (periplasm) (EC 3.4.16.4), encoded by WP_085315152.1 or WP_085315305.1.
- H2O + Two linked disacharide pentapeptide and tetrapeptide murein units (uncrosslinked, middle of chain) -> D-Alanine + Two linked disacharide tetrapeptide murein units (uncrosslinked, middle of chain) in the periplasm. Murein D,D-carboxypeptidase (murein5p4p) (periplasm) (EC 3.4.16.4), encoded by WP_085315152.1 or WP_085315305.1.
- Undecaprenyl-diphospho-N-acetylmuramoyl-(N-acetylglucosamine)-L-ala-D-glu-meso-2,6-diaminopimeloyl-D-ala-D-ala [cytosol] + Two linked disacharide pentapeptide murein units (uncrosslinked, middle of chain) [periplasm] -> H+ [cytosol] + Undecaprenyl diphosphate [cytosol] + Three linked disacharide pentapeptide murein units (uncrosslinked, middle of chain) [periplasm]. Murein polymerizing transglycosylase 2 (three linked units), encoded by WP_085315107.1 or WP_085316993.1 or WP_085318402.1 or (WP_085314513.1 and WP_085318402.1).
- Three linked disacharide pentapeptide murein units (uncrosslinked, middle of chain) -> 2 D-Alanine + Three disacharide linked murein units (pentapeptide crosslinked tetrapeptide (A2pm->D-ala) tetrapeptide corsslinked tetrapeptide (A2pm->D-ala)) (middle of chain) in the periplasm. Murein crosslinking transpeptidase 1A:(A2pm->D-ala) (periplasm), encoded by WP_085314873.1 or WP_085315212.1 or WP_085318402.1.
- H2O + Three disacharide linked murein units (pentapeptide crosslinked tetrapeptide (A2pm->D-ala) tetrapeptide corsslinked tetrapeptide (A2pm->D-ala)) (middle of chain) -> D-Alanine + Three disacharide linked murein units (tetrapeptide crosslinked tetrapeptide (A2pm->D-ala) & tetrapeptide corsslinked tetrapeptide (A2pm->D-ala)) (middle of chain) in the periplasm. Murein D,D-carboxypeptidase (murein5px4px4p) (periplasm) (EC 3.4.16.4), encoded by WP_085315152.1 or WP_085315305.1.

Subsystem: Murein Biosynthesis